Inositol phosphate metabolism in Enterobacter huaxiensis
Subsystem of 2494702.15 (emmamglass/ProbioticsAndWomensHealth), a genome-scale metabolic model of Enterobacter huaxiensis. It holds 5 reactions and 10 genes.
The model file names no subsystems; reactions are grouped by the subsystem or pathway that their identifiers have in BiGG, VMH, KEGG or MetaCyc, so a group may be only a fragment of its pathway.
Gene identifiers with a prefix, such as ecas:ECBG_02535, appear to be sequence matches in KEGG and can belong to other species.

reaction | equation | compartment | EC | gene rule | PMID
rxn16801_c: scyllo-inositol:NADP+ oxidoreductase | scyllo-Inositol + NADP ⇌ 2-Inosose + NADPH + H+ | cytosol | 1.1.1.-, 1.1.1.371 | ecas:ECBG_02535 or pay:PAU_02122 or vpi:BW732_08120 or dfe:Dfer_4956 or bthv:CQJ30_16965 | -
rxn02007_c: 2,4,6/3,5-Pentahydroxycyclohexanone hydro-lyase | 2-Inosose → DKDI + H2O | cytosol | 4.2.1.44 | plab:C6361_04625 or arth:C3B78_05125 | -
rxn16798_c: D-Chiro-Inositol:Nad+ Oxidoreductase | (+)-chiro-inositol + NAD ⇌ (2R,3R,4S,5S,6R)-2,3,4,5,6-pentahydroxycyclohexanone + NADH + H+ | cytosol | 1.1.1.18, 1.1.1.369 | muh:HYN43_022425 or now:GBF35_27045 | -
rxn30897_c: 1D-myo-Inositol 1-phosphate phosphohydrolase | Inositol 1-phosphate + H2O → Phosphate + L-Inositol | cytosol | 3.1.3.25 | ebg:FAI37_12490 | -
rxn28169_c: 1D-myo-Inositol 4-phosphate phosphohydrolase | Inositol 4-phosphate + H2O → Phosphate + L-Inositol | cytosol | 3.1.3.25 | ebg:FAI37_12490 | -

Genes: ecas:ECBG_02535, pay:PAU_02122, vpi:BW732_08120, dfe:Dfer_4956, bthv:CQJ30_16965, muh:HYN43_022425, now:GBF35_27045, plab:C6361_04625, arth:C3B78_05125, ebg:FAI37_12490